UMP biosynthesis via de novo pathway in Pararhodobacter aggregans

Class: Pyrimidine metabolism. Proteins placed by automatic annotation (unreviewed entries).

Sub-pathway: (S)-dihydroorotate from bicarbonate
Step 1 of 3: carbamoyl-phosphate synthase (glutamine-hydrolyzing) (EC 6.3.5.5); glutaminase (EC 3.5.1.2). Genes: carA (DDE23_01410, A0A2T7UWM7)
  hydrogencarbonate + L-glutamine + 2 ATP + H2O = carbamoyl phosphate + L-glutamate + 2 ADP + phosphate + 2 H(+) [RHEA:18633]
  L-glutamine + H2O = L-glutamate + NH4(+) [RHEA:15889]
Step 1 of 3: carbamoyl-phosphate synthase (glutamine-hydrolyzing) (EC 6.3.5.5); carbamoyl-phosphate synthase (ammonia) (EC 6.3.4.16). Genes: carB (DDE23_11120, A0A2T7URX4)
  hydrogencarbonate + L-glutamine + 2 ATP + H2O = carbamoyl phosphate + L-glutamate + 2 ADP + phosphate + 2 H(+) [RHEA:18633]
  hydrogencarbonate + NH4(+) + 2 ATP = carbamoyl phosphate + 2 ADP + phosphate + 2 H(+) [RHEA:18029]
Step 2 of 3: aspartate carbamoyltransferase (EC 2.1.3.2). Genes: pyrB (DDE23_18460, A0A2T7UNA4)
  carbamoyl phosphate + L-aspartate = N-carbamoyl-L-aspartate + phosphate + H(+) [RHEA:20013]
Step 3 of 3: dihydroorotase (EC 3.5.2.3). Genes: pyrC (DDE23_06600, A0A2T7UVV8)
  (S)-dihydroorotate + H2O = N-carbamoyl-L-aspartate + H(+) [RHEA:24296]

Sub-pathway: orotate from (S)-dihydroorotate (quinone route)
Step 1 of 1: dihydroorotate dehydrogenase (quinone) (EC 1.3.5.2). Genes: pyrD (DDE23_23505, A0A2T7UJY0)
  (S)-dihydroorotate + a quinone = orotate + a quinol [RHEA:30187]

Sub-pathway: UMP from orotate
Step 1 of 2: orotate phosphoribosyltransferase (EC 2.4.2.10). Genes: pyrE (DDE23_18225, A0A2T7UN83)
  orotidine 5'-phosphate + diphosphate = orotate + 5-phospho-alpha-D-ribose 1-diphosphate [RHEA:10380]
Step 2 of 2: orotidine-5'-phosphate decarboxylase (EC 4.1.1.23). Genes: pyrF (DDE23_17570, A0A2T7UMS9)
  orotidine 5'-phosphate + H(+) = UMP + CO2 [RHEA:11596]

Not placed at a step:
Member. Genes: pyrD (DDE23_23140, A0A2T7UK88)
  (S)-dihydroorotate + A = orotate + AH2 [RHEA:18073]
